Chloroalkane and chloroalkene degradation - Hydrogenimonas cancrithermarum
KEGG pathway hcj00625
Organism: Hydrogenimonas cancrithermarum (Prokaryotes > Bacteria > Campylobacterota > Hydrogenimonas)
The steps and any description are KEGG's general ones. This genome's genes are matched to them by orthology.
Class: Metabolism > Xenobiotics biodegradation and metabolism

Reactions
* trans-3-Chloro-2-propene-1-ol => trans-3-Chloroallyl aldehyde. trans-3-Chloro-2-propene-1-ol + NAD+ <=> trans-3-Chloroallyl aldehyde + NADH + H+ (R05233, EC 1.1.1.1). Catalysed by alcohol dehydrogenase: adh2 (HCR_14920).
* cis-3-Chloro-2-propene-1-ol => cis-3-Chloroallyl aldehyde. cis-3-Chloro-2-propene-1-ol + NAD+ <=> cis-3-Chloroallyl aldehyde + NADH + H+ (R05234, EC 1.1.1.1). Catalysed by alcohol dehydrogenase: adh2.
